# Glycolysis / Gluconeogenesis - Amycolatopsis roodepoortensis
KEGG pathway aroo00010
Organism: Amycolatopsis roodepoortensis (Prokaryotes > Bacteria > Actinomycetota > Amycolatopsis)
Derived from the reference map by orthology, which does not show that the pathway is active here.
Class: Metabolism > Carbohydrate metabolism

## Glycolysis (Embden-Meyerhof pathway), glucose => pyruvate (module M00001, complete in this genome)
(1) alpha-D-Glucose => alpha-D-Glucose 6-phosphate. ATP + alpha-D-Glucose <=> ADP + alpha-D-Glucose 6-phosphate (R01786, EC 2.7.1.2). Catalysed by glucokinase: NQK81_10265, NQK81_14545. Alternatively: Polyphosphate + alpha-D-Glucose <=> Polyphosphate + alpha-D-Glucose 6-phosphate (R02189, EC 2.7.1.63). Catalysed by polyphosphate glucokinase: NQK81_09425.
(2) alpha-D-Glucose 6-phosphate <=> D-Fructose 6-phosphate (R13199, EC 5.3.1.9). Catalysed by glucose-6-phosphate isomerase: NQK81_08110.
(3) D-Fructose 6-phosphate => D-Fructose 1,6-bisphosphate. ATP + D-Fructose 6-phosphate <=> ADP + D-Fructose 1,6-bisphosphate (R00756, EC 2.7.1.11). Catalysed by ATP-dependent phosphofructokinase / diphosphate-dependent phosphofructokinase: NQK81_10225.
(4) D-Fructose 1,6-bisphosphate <=> Glycerone phosphate + D-Glyceraldehyde 3-phosphate (R01068, EC 4.1.2.13). Catalysed by fructose-bisphosphate aldolase, class II: fbaA (NQK81_24280), NQK81_40890.
(5) Glycerone phosphate <=> D-Glyceraldehyde 3-phosphate. D-Glyceraldehyde 3-phosphate <=> Glycerone phosphate (R01015, EC 5.3.1.1). Catalysed by triosephosphate isomerase (TIM): tpiA (NQK81_08145).
(6) D-Glyceraldehyde 3-phosphate <=> 3-Phospho-D-glyceroyl phosphate. D-Glyceraldehyde 3-phosphate + Orthophosphate + NAD+ <=> 3-Phospho-D-glyceroyl phosphate + NADH + H+ (R01061, EC 1.2.1.12). Catalysed by glyceraldehyde 3-phosphate dehydrogenase (phosphorylating): gap (NQK81_08155).
(7) 3-Phospho-D-glyceroyl phosphate <=> 3-Phospho-D-glycerate. ATP + 3-Phospho-D-glycerate <=> ADP + 3-Phospho-D-glyceroyl phosphate (R01512, EC 2.7.2.3). Catalysed by phosphoglycerate kinase: NQK81_08150.
(8) 3-Phospho-D-glycerate <=> 2-Phospho-D-glycerate. 2-Phospho-D-glycerate <=> 3-Phospho-D-glycerate (R01518, EC 5.4.2.11). Catalysed by 2,3-bisphosphoglycerate-dependent phosphoglycerate mutase: NQK81_18125, NQK81_20505.
(9) 2-Phospho-D-glycerate <=> Phosphoenolpyruvate. 2-Phospho-D-glycerate <=> Phosphoenolpyruvate + H2O (R00658, EC 4.2.1.11). Catalysed by enolase 1/2/3: eno (NQK81_31155).
(10) Phosphoenolpyruvate => Pyruvate. ATP + Pyruvate <=> ADP + Phosphoenolpyruvate (R00200, EC 2.7.1.40). Catalysed by pyruvate kinase: pyk (NQK81_10190).

## Gluconeogenesis, oxaloacetate => fructose-6P (module M00003, complete in this genome)
(1) Oxaloacetate => Phosphoenolpyruvate. GTP + Oxaloacetate <=> GDP + Phosphoenolpyruvate + CO2 (R00431, EC 4.1.1.32). Catalysed by phosphoenolpyruvate carboxykinase (GTP): NQK81_25025. Alternatively: ITP + Oxaloacetate <=> IDP + Phosphoenolpyruvate + CO2 (R00726, EC 4.1.1.32). Catalysed by phosphoenolpyruvate carboxykinase (GTP): NQK81_25025.
(2) Phosphoenolpyruvate <=> 2-Phospho-D-glycerate. Reaction R00658 (eno), as in step 9 of module M00001.
(3) 2-Phospho-D-glycerate <=> 3-Phospho-D-glycerate. Reaction R01518 (NQK81_18125, NQK81_20505), as in step 8 of module M00001.
(4) 3-Phospho-D-glycerate <=> 3-Phospho-D-glyceroyl phosphate. Reaction R01512 (NQK81_08150), as in step 7 of module M00001.
(5) 3-Phospho-D-glyceroyl phosphate <=> D-Glyceraldehyde 3-phosphate. Reaction R01061 (gap), as in step 6 of module M00001.
(6) D-Glyceraldehyde 3-phosphate <=> Glycerone phosphate. Reaction R01015 (tpiA), as in step 5 of module M00001.
(7) Glycerone phosphate + D-Glyceraldehyde 3-phosphate <=> D-Fructose 1,6-bisphosphate. Reaction R01068 (fbaA, NQK81_40890), as in step 4 of module M00001.
(8) D-Fructose 1,6-bisphosphate => D-Fructose 6-phosphate. D-Fructose 1,6-bisphosphate + H2O <=> D-Fructose 6-phosphate + Orthophosphate (R00762, EC 3.1.3.11). Catalysed by fructose-1,6-bisphosphatase II: glpX (NQK81_31615).

## Pyruvate oxidation, pyruvate => acetyl-CoA (module M00307, complete in this genome)
(1) Pyruvate + Thiamin diphosphate => 2-(alpha-Hydroxyethyl)thiamine diphosphate. Pyruvate + Thiamin diphosphate <=> 2-(alpha-Hydroxyethyl)thiamine diphosphate + CO2 (R00014, EC 1.2.4.1). Catalysed by pyruvate dehydrogenase E1 component: aceE (NQK81_37730).
(2) 2-(alpha-Hydroxyethyl)thiamine diphosphate + Enzyme N6-(lipoyl)lysine <=> [Dihydrolipoyllysine-residue acetyltransferase] S-acetyldihydrolipoyllysine + Thiamin diphosphate (R03270, EC 1.2.4.1). Catalysed by pyruvate dehydrogenase E1 component: aceE.
(3) [Dihydrolipoyllysine-residue acetyltransferase] S-acetyldihydrolipoyllysine <=> Acetyl-CoA + Enzyme N6-(dihydrolipoyl)lysine. Acetyl-CoA + Enzyme N6-(dihydrolipoyl)lysine <=> CoA + [Dihydrolipoyllysine-residue acetyltransferase] S-acetyldihydrolipoyllysine (R02569, EC 2.3.1.12). Catalysed by pyruvate dehydrogenase E2 component (dihydrolipoyllysine-residue acetyltransferase): sucB (NQK81_37935).
* Alternative to steps 1-3: Pyruvate => Acetyl-CoA. Pyruvate + CoA + NAD+ <=> Acetyl-CoA + CO2 + NADH + H+ (R00209, EC 1.2.1.104). Catalysed by pyruvate dehydrogenase E1 component: aceE; dihydrolipoyl dehydrogenase: lpdA (NQK81_14050), lpdA (NQK81_37940); pyruvate dehydrogenase E2 component (dihydrolipoyllysine-residue acetyltransferase): sucB. Alternatively: 2 Reduced ferredoxin + Acetyl-CoA + CO2 + 2 H+ <=> 2 Oxidized ferredoxin + Pyruvate + CoA (R01196, EC 1.2.7.11). Catalysed by 2-oxoglutarate/2-oxoacid ferredoxin oxidoreductase subunit alpha: NQK81_20085; 2-oxoglutarate/2-oxoacid ferredoxin oxidoreductase subunit beta: NQK81_20090.
(4) Enzyme N6-(dihydrolipoyl)lysine <=> Enzyme N6-(lipoyl)lysine. Enzyme N6-(dihydrolipoyl)lysine + NAD+ <=> Enzyme N6-(lipoyl)lysine + NADH + H+ (R07618, EC 1.8.1.4). Catalysed by dihydrolipoyl dehydrogenase: lpdA.

## Further reactions
* alpha-D-Glucose <=> beta-D-Glucose (R01602, EC 5.1.3.3). Catalysed by aldose 1-epimerase: NQK81_29530.
* beta-D-Glucose => beta-D-Glucose 6-phosphate. ATP + beta-D-Glucose <=> ADP + beta-D-Glucose 6-phosphate (R01600, EC 2.7.1.2). Catalysed by glucokinase: NQK81_10265, NQK81_14545.
* beta-D-Glucose => beta-D-Glucose 6-phosphate. Polyphosphate + beta-D-Glucose <=> Polyphosphate + beta-D-Glucose 6-phosphate (R02187, EC 2.7.1.63). Catalysed by polyphosphate glucokinase: NQK81_09425.
* alpha-D-Glucose 6-phosphate <=> beta-D-Glucose 6-phosphate (R02739, EC 5.3.1.9). Catalysed by glucose-6-phosphate isomerase: NQK81_08110.
* alpha-D-Glucose 6-phosphate <=> beta-D-Fructose 6-phosphate (R02740, EC 5.3.1.9). Catalysed by glucose-6-phosphate isomerase: NQK81_08110.
* D-Fructose 6-phosphate <=> D-Fructose 1,6-bisphosphate. Diphosphate + D-Fructose 6-phosphate <=> Orthophosphate + D-Fructose 1,6-bisphosphate (R00764, EC 2.7.1.90). Catalysed by ATP-dependent phosphofructokinase / diphosphate-dependent phosphofructokinase: NQK81_10225.
* Acetate => Acetyl-CoA. ATP + Acetate + CoA <=> AMP + Diphosphate + Acetyl-CoA (R00235, EC 6.2.1.1). Catalysed by acetyl-CoA synthetase: NQK81_03985, acs (NQK81_23060), NQK81_44430.
* Acetaldehyde <=> Acetate. Acetaldehyde + NAD+ + H2O <=> Acetate + NADH + H+ (R00710, EC 1.2.1.3). Catalysed by aldehyde dehydrogenase (NAD+): NQK81_00115, NQK81_00565, NQK81_18475, NQK81_28150.
* Acetaldehyde <=> Acetate. Acetaldehyde + NADP+ + H2O <=> Acetate + NADPH + H+ (R00711, EC 1.2.1.-). Catalysed by aldehyde dehydrogenase: NQK81_30565.
* Ethanol <=> Acetaldehyde. Ethanol + NADP+ <=> Acetaldehyde + NADPH + H+ (R00746, EC 1.1.1.2). Catalysed by alcohol dehydrogenase (NADP+): NQK81_42230.
* Ethanol <=> Acetaldehyde. Ethanol + NAD+ <=> Acetaldehyde + NADH + H+ (R00754, EC 1.1.1.1). Catalysed by S-(hydroxymethyl)glutathione dehydrogenase / alcohol dehydrogenase: NQK81_11555; alcohol dehydrogenase, propanol-preferring: NQK81_29725.
* D-Glucose => alpha-D-Glucose 6-phosphate. Protein N(pi)-phospho-L-histidine + D-Glucose <=> Protein histidine + alpha-D-Glucose 6-phosphate (R02738, EC 2.7.1.199). Catalysed by sugar PTS system EIIA component: NQK81_08510.
* Salicin => Salicin 6-phosphate. Protein N(pi)-phospho-L-histidine + Salicin <=> Protein histidine + Salicin 6-phosphate (R04394, EC 2.7.1.-). Catalysed by sugar PTS system EIIA component: NQK81_08510.
* Salicin 6-phosphate => beta-D-Glucose 6-phosphate. Salicin 6-phosphate + H2O <=> Salicyl alcohol + beta-D-Glucose 6-phosphate (R05134, EC 3.2.1.86). Catalysed by 6-phospho-beta-glucosidase: NQK81_17125.
* Arbutin => Arbutin 6-phosphate. Protein N(pi)-phospho-L-histidine + Arbutin <=> Protein histidine + Arbutin 6-phosphate (R05132, EC 2.7.1.-). Catalysed by sugar PTS system EIIA component: NQK81_08510.
* Arbutin 6-phosphate => beta-D-Glucose 6-phosphate. Arbutin 6-phosphate + H2O <=> Hydroquinone + beta-D-Glucose 6-phosphate (R05133, EC 3.2.1.86). Catalysed by 6-phospho-beta-glucosidase: NQK81_17125.

## Modules complete in this genome
* Glycolysis, core module involving three-carbon compounds (M00002)
* Gluconeogenesis, oxaloacetate => fructose-6P (M00003)
* Glycolysis (Embden-Meyerhof pathway), glucose => pyruvate (M00001)
* Pyruvate oxidation, pyruvate => acetyl-CoA (M00307)
